EMBL GEMs Kytococcus aerolatus DSM 22179: Lipids
Organism: Kytococcus aerolatus DSM 22179
5 reactions and 3 genes.
The model file names no subsystems; reactions are grouped by the subsystem or pathway that their identifiers have in BiGG, VMH, KEGG or MetaCyc, so a group may be only a fragment of its pathway.

- Acetyl-CoA + Decanoyl CoA <=> 3-Oxododecanoyl-CoA + CoA in the cytosol. Acetyl CoA C acyltransferase  decanoyl CoA (EC 2.3.1.16), encoded by WP_088819272.1.
- Acetyl-CoA + Dodecanoyl CoA n C120CoA <=> 3-Oxotetradecanoyl-CoA + CoA in the cytosol. Acetyl CoA C acyltransferase  dodecanoyl CoA, encoded by WP_088819272.1.
- O2 + 2 2-Methylbutanoyl-CoA => 2 H2O + 2 Trans-2-Methylbut-2-enoyl-CoA in the cytosol. Acyl CoA dehydrogenase  2 methylbutnoyl CoA (EC 1.3.99.2), encoded by WP_088818431.1.
- NAD+ + Decanoyl CoA <=> Trans-Dec-2-enoyl-CoA + H+ + NADH in the cytosol. Acyl CoA dehydrogenase  decanoyl CoA (EC 1.1.1, 1.3.99.3), encoded by WP_088818431.1 or WP_088818454.1.
- NAD+ + Dodecanoyl CoA n C120CoA <=> H+ + NADH + Trans Dodec 2 enoyl CoA in the cytosol. Acyl CoA dehydrogenase  dodecanoyl CoA, encoded by WP_088818431.1 or WP_088818454.1.